Organism: Antarcticimicrobium luteum. Proteins placed by automatic annotation (unreviewed entries).

Sub-pathway: D-alanine from L-alanine
Step 1 of 1: alanine racemase (EC 5.1.1.1). Genes: alr (E1832_17215, A0A4R5UVA5)
  L-alanine = D-alanine [RHEA:20249]

Pathway: D-alanine biosynthesis (amino-acid biosynthesis) in Antarcticimicrobium luteum.
